O-Antigen nucleotide sugar biosynthesis - Labrenzia sp. THAF35
KEGG pathway labt00541
Organism: Labrenzia sp. THAF35 (Prokaryotes > Bacteria > Alphaproteobacteria > Labrenzia)
Genes are placed on KEGG's reference pathway by orthology. The organism may not use every step.
Class: Metabolism > Glycan biosynthesis and metabolism

The O-antigen is a repetitive glycan polymer with a repeat unit of two to six sugar residues, and comprises the outermost and immunogenic domain of the lipopolysaccharide (map00540). Most of the sugar residues are derived from nucleotide sugars and the genes for their biosynthesis seem to be well conserved among Gram-negative bacterial species. They include UDP-sugars synthesized from Glc-1P via UDP-Glc or from GlcNAc-1P via UDP-GlcNAc, GDP-sugars synthesized from Fru-6P via GDP-Man, and dTDP-sugars and CDP-sugars synthesized from Glc-1P via dTDP-Glc and CDP-Glc, respectively. CMP-sugars are also synthesized from UDP-GlcNAc. The O-antigen nucleotide sugar biosynthesis genes often form gene clusters with glycosyltransferase genes and other processing genes such as for translocation and polymerization.

dTDP-L-Rha biosynthesis, Glc-1P => dTDP-L-Rha (module M00793, complete in this genome)
Step 1: D-Glucose 1-phosphate => dTDP-glucose. dTTP + D-Glucose 1-phosphate <=> Diphosphate + dTDP-glucose (R02328, EC 2.7.7.24). Catalysed by glucose-1-phosphate thymidylyltransferase: rmlA1 (FIU93_12485), rmlA2 (FIU93_24535).
Step 2: dTDP-glucose => dTDP-4-oxo-6-deoxy-D-glucose. dTDP-glucose <=> dTDP-4-oxo-6-deoxy-D-glucose + H2O (R06513, EC 4.2.1.46). Catalysed by dTDP-glucose 4,6-dehydratase: rffG2 (FIU93_13420), rffG3 (FIU93_24545).
Step 3: dTDP-4-oxo-6-deoxy-D-glucose <=> dTDP-4-dehydro-beta-L-rhamnose (R06514, EC 5.1.3.13). Catalysed by dTDP-4-dehydrorhamnose 3,5-epimerase: rmlC1 (FIU93_15770), rmlC2 (FIU93_24550).
Step 4: dTDP-4-dehydro-beta-L-rhamnose => dTDP-L-rhamnose. dTDP-L-rhamnose + NADP+ <=> dTDP-4-dehydro-beta-L-rhamnose + NADPH + H+ (R02777, EC 1.1.1.133). Catalysed by dTDP-4-dehydrorhamnose reductase: rmlD (FIU93_24540).

GDP-L-Fuc biosynthesis, GDP-Man => GDP-L-Fuc (module M01016, complete in this genome)
Step 1: GDP-mannose => GDP-4-dehydro-6-deoxy-D-mannose. GDP-mannose <=> GDP-4-dehydro-6-deoxy-D-mannose + H2O (R00888, EC 4.2.1.47). Catalysed by GDPmannose 4,6-dehydratase: gmd (FIU93_04525).
Step 2: GDP-4-dehydro-6-deoxy-D-mannose => GDP-L-fucose. GDP-L-fucose + NADP+ <=> GDP-4-dehydro-6-deoxy-D-mannose + NADPH + H+ (R05692, EC 1.1.1.271). Catalysed by GDP-L-fucose synthase: fcl (FIU93_04520).

CDP-Abe biosynthesis, Glc-1P => CDP-Abe (module M01030, partly present)
Step 1: D-Glucose 1-phosphate <=> CDP-glucose. CTP + D-Glucose 1-phosphate <=> Diphosphate + CDP-glucose (R00956, EC 2.7.7.33). Catalysed by glucose-1-phosphate cytidylyltransferase: rfbF (FIU93_30555).
Step 2: CDP-glucose => CDP-4-dehydro-6-deoxy-D-glucose. CDP-glucose <=> CDP-4-dehydro-6-deoxy-D-glucose + H2O (R02426, EC 4.2.1.45). Catalysed by CDP-glucose 4,6-dehydratase: rfbG (FIU93_30550).
Step 3: CDP-4-dehydro-6-deoxy-D-glucose => CDP-4-dehydro-3,6-dideoxy-D-glucose. CDP-4-dehydro-3,6-dideoxy-D-glucose + NAD+ + H2O <=> CDP-4-dehydro-6-deoxy-D-glucose + NADH + H+ (R03391, EC 1.17.1.1). Catalysed by CDP-4-dehydro-6-deoxyglucose reductase, E1: pglE (FIU93_04510), vioA (FIU93_30545). Alternatively: CDP-4-dehydro-3,6-dideoxy-D-glucose + NADP+ + H2O <=> CDP-4-dehydro-6-deoxy-D-glucose + NADPH + H+ (R03392, EC 1.17.1.1). Catalysed by CDP-4-dehydro-6-deoxyglucose reductase, E1: pglE, vioA.
Step 4: CDP-4-dehydro-3,6-dideoxy-D-glucose => CDP-abequose. Reaction R08711. No gene is listed for this step.

CMP-KDO biosynthesis, ribulose-5P => CMP-KDO (module M00063, partly present)
Step 1: D-Ribulose 5-phosphate <=> D-Arabinose 5-phosphate. D-Arabinose 5-phosphate <=> D-Ribulose 5-phosphate (R01530, EC 5.3.1.13). Catalysed by arabinose-5-phosphate isomerase: kdsD (FIU93_10075).
Step 2: D-Arabinose 5-phosphate => 3-Deoxy-D-manno-octulosonate 8-phosphate. 3-Deoxy-D-manno-octulosonate 8-phosphate + Orthophosphate <=> Phosphoenolpyruvate + D-Arabinose 5-phosphate + H2O (R03254, EC 2.5.1.55). Catalysed by 2-dehydro-3-deoxyphosphooctonate aldolase (KDO 8-P synthase): kdsA (FIU93_20480).
Step 3: 3-Deoxy-D-manno-octulosonate 8-phosphate => 3-Deoxy-D-manno-octulosonate. Reaction R03350. No gene is listed for this step.
Step 4: 3-Deoxy-D-manno-octulosonate => CMP-3-deoxy-D-manno-octulosonate. CTP + 3-Deoxy-D-manno-octulosonate <=> Diphosphate + CMP-3-deoxy-D-manno-octulosonate (R03351, EC 2.7.7.38). Catalysed by 3-deoxy-manno-octulosonate cytidylyltransferase (CMP-KDO synthetase): kdsB (FIU93_03700).

UDP-GalNAcA biosynthesis, UDP-GlcNAc => UDP-GalNAcA (module M01036, partly present)
Step 1: UDP-N-acetyl-alpha-D-glucosamine => UDP-N-acetyl-2-amino-2-deoxy-D-glucuronate. UDP-N-acetyl-alpha-D-glucosamine + 2 NAD+ + H2O <=> UDP-N-acetyl-2-amino-2-deoxy-D-glucuronate + 2 NADH + 2 H+ (R00421, EC 1.1.1.136). Catalysed by UDP-N-acetyl-D-glucosamine/UDP-N-acetyl-D-galactosamine dehydrogenase: wbpA (FIU93_20490).
Step 2: UDP-N-acetyl-2-amino-2-deoxy-D-glucuronate <=> UDP-N-acetyl-D-galactosaminuronic acid. Reaction R08706. No gene is listed for this step.
Step 3: From the substrate of step 1: UDP-N-acetyl-alpha-D-glucosamine => UDP-N-acetyl-D-galactosamine. Reaction R00418. No gene is listed for this step.
Step 4: UDP-N-acetyl-D-galactosamine => UDP-N-acetyl-D-galactosaminuronic acid. UDP-N-acetyl-D-galactosamine + 2 NAD+ + H2O <=> UDP-N-acetyl-D-galactosaminuronic acid + 2 NADH + 2 H+ (R06894, EC 1.1.1.-). Catalysed by UDP-N-acetyl-D-glucosamine/UDP-N-acetyl-D-galactosamine dehydrogenase: wbpA.

Further reactions
* UDP-glucose => UDP-glucuronate. UDP-glucose + H2O + 2 NAD+ <=> UDP-glucuronate + 2 NADH + 2 H+ (R00286, EC 1.1.1.22). Catalysed by UDPglucose 6-dehydrogenase: tuaD (FIU93_27710).
* N-Acetyl-D-mannosamine 6-phosphate <=> N-Acetylneuraminate 9-phosphate. N-Acetylneuraminate 9-phosphate + Orthophosphate <=> N-Acetyl-D-mannosamine 6-phosphate + Phosphoenolpyruvate + H2O (R04435, EC 2.5.1.56). Catalysed by N-acetylneuraminate synthase: neuB (FIU93_24290).
* UDP-2-acetamido-2-deoxy-alpha-D-ribo-hex-3-uluronate => UDP-2-acetamido-3-amino-2,3-dideoxy-alpha-D-glucuronate. UDP-2-acetamido-2-deoxy-alpha-D-ribo-hex-3-uluronate + L-Glutamate <=> UDP-2-acetamido-3-amino-2,3-dideoxy-alpha-D-glucuronate + 2-Oxoglutarate (R10141, EC 2.6.1.98). Catalysed by UDP-2-acetamido-2-deoxy-ribo-hexuluronate aminotransferase: wbpE (FIU93_11880).
* dTDP-4-oxo-6-deoxy-D-glucose => dTDP-4-amino-4,6-dideoxy-D-galactose. dTDP-4-amino-4,6-dideoxy-D-galactose + 2-Oxoglutarate <=> dTDP-4-oxo-6-deoxy-D-glucose + L-Glutamate (R04438, EC 2.6.1.59). Catalysed by dTDP-4-amino-4,6-dideoxygalactose transaminase: rffA (FIU93_13425).
* N-Acetyl-D-mannosamine => N-Acetylneuraminate. N-Acetylneuraminate + Orthophosphate <=> N-Acetyl-D-mannosamine + Phosphoenolpyruvate + H2O (R01804, EC 2.5.1.56). Catalysed by N-acetylneuraminate synthase: neuB.
* D-Mannose 1-phosphate <=> GDP-mannose. GTP + D-Mannose 1-phosphate <=> Diphosphate + GDP-mannose (R00885, EC 2.7.7.13). Catalysed by mannose-1-phosphate guanylyltransferase / mannose-6-phosphate isomerase: algA (FIU93_24000).
* D-Glucose 1-phosphate <=> UDP-glucose. UTP + D-Glucose 1-phosphate <=> Diphosphate + UDP-glucose (R00289, EC 2.7.7.9). Catalysed by UTP--glucose-1-phosphate uridylyltransferase: gtaB (FIU93_20485).
* N-Acetyl-alpha-D-glucosamine 1-phosphate => UDP-N-acetyl-alpha-D-glucosamine. UTP + N-Acetyl-alpha-D-glucosamine 1-phosphate <=> Diphosphate + UDP-N-acetyl-alpha-D-glucosamine (R00416, EC 2.7.7.23). Catalysed by bifunctional UDP-N-acetylglucosamine pyrophosphorylase / glucosamine-1-phosphate N-acetyltransferase: glmU (FIU93_19975).

Compounds on the reference map, across all species
UDP-glucose; UDP-N-acetyl-alpha-D-glucosamine; UDP-alpha-D-galactose; D-Fructose 6-phosphate; GDP-mannose; D-Glucose 1-phosphate; CMP-N-acetylneuraminate; UDP-glucuronate; UDP-N-acetyl-D-galactosamine; N-Acetylneuraminate; D-Mannose 6-phosphate; GDP-L-fucose; CDP-glucose; UDP-D-galacturonate; D-Mannose 1-phosphate; N-Acetyl-D-mannosamine; dTDP-4-dehydro-beta-L-rhamnose; dTDP-glucose; UDP-N-acetyl-D-mannosamine; CDP-4-dehydro-6-deoxy-D-glucose; GDP-4-dehydro-6-deoxy-D-mannose; CDP-abequose; UDP-L-iduronate; GDP-6-deoxy-D-talose; GDP-6-deoxy-D-mannose; dTDP-6-deoxy-beta-L-talose; dTDP-L-rhamnose; CDP-3,6-dideoxy-D-glucose; CDP-3,6-dideoxy-D-mannose; UDP-alpha-D-galactofuranose; dTDP-4-amino-4,6-dideoxy-D-glucose; CDP-4-dehydro-3,6-dideoxy-D-glucose; dTDP-4-amino-4,6-dideoxy-D-galactose; N-Acetyl-alpha-D-glucosamine 1-phosphate; UDP-N-acetyl-2-amino-2-deoxy-D-glucuronate; UDP-2-acetamido-4-dehydro-2,6-dideoxyglucose; UDP-2-acetamido-4-amino-2,4,6-trideoxy-alpha-D-glucose; dTDP-4-acetamido-4,6-dideoxy-D-glucose; UDP-N-acetyl-D-mannosaminouronate; dTDP-D-fucose; dTDP-4-oxo-6-deoxy-D-glucose; dTDP-3-oxo-6-deoxy-D-glucose; dTDP-3-amino-3,6-dideoxy-D-glucose; UDP-N-acetyl-D-galactosaminuronic acid; CDP-4-dehydro-3,6-dideoxy-D-glucose epimer; CDP-ascarylose; UDP-2,3-diacetamido-2,3-dideoxy-alpha-D-glucuronate; UDP-2,3-diacetamido-2,3-dideoxy-alpha-D-mannuronate; UDP-2-acetamido-2,6-dideoxy-beta-L-arabino-hexos-4-ulose; dTDP-3-amino-3,6-dideoxy-alpha-D-galactopyranose; dTDP-3-dehydro-6-deoxy-alpha-D-galactopyranose; UDP-4-amino-4,6-dideoxy-N-acetyl-beta-L-altrosamine; UDP-2,4-bis(acetamido)-2,4,6-trideoxy-beta-L-altropyranose; 2,4-Bis(acetamido)-2,4,6-trideoxy-beta-L-altropyranose; Pseudaminic acid; CMP-pseudaminic acid; dTDP-3-acetamido-3,6-dideoxy-alpha-D-galactopyranose; UDP-2-acetamido-3-amino-2,3-dideoxy-alpha-D-glucuronate; UDP-2-acetamido-2-deoxy-alpha-D-ribo-hex-3-uluronate; dTDP-4-acetamido-4,6-dideoxy-alpha-D-galactose; GDP-4-dehydro-3,6-dideoxy-alpha-D-mannose; GDP-beta-L-colitose; GDP-4-amino-4,6-dideoxy-alpha-D-mannose; GDP-4-acetamido-4,6-dideoxy-alpha-D-mannose; dTDP-alpha-D-fucofuranose; UDP-2-acetamido-2,6-dideoxy-beta-L-talose; UDP-2-acetamido-2,6-dideoxy-beta-L-lyxo-4-hexulose; UDP-N-acetyl-beta-L-fucosamine; UDP-2-acetamido-2-deoxy-alpha-D-galacturonamide; UDP-2,3-dideoxy-2-acetamido-3-acetamidino-alpha-D-mannuronic acid; UDP-2-acetamido-4-(D-alanylamino)-2,4,6-trideoxy-alpha-D-glucopyranose; UDP-2-acetamido-4-(D-alanylamino)-2,4,6-trideoxy-alpha-D-mannopyranose; 2-Acetamido-4-(D-alanylamino)-2,4,6-trideoxy-D-mannopyranose; 5-N-Acetyl-7-N-(D-alanyl)-legionaminic acid; CMP-5-N-acetyl-7-N-(D-alanyl)-legionaminic acid; UDP-2,4-diacetamido-2,4,6-trideoxy-beta-L-idose; UDP-2,4-diacetamido-2,4,6-trideoxy-beta-L-gulose; 2,4-Diacetamido-2,4,6-trideoxy-beta-L-gulose; 5,7-Diacetamido-3,5,7,9-tetradeoxy-L-glycero-D-galacto-non-2-ulosonic acid; CMP-5,7-diacetamido-3,5,7,9-tetradeoxy-L-glycero-D-galacto-non-2-ulosonic acid; dTDP-3-acetamido-3,6-dideoxy-alpha-D-glucose; UDP-2-acetamido-2,6-dideoxy-beta-L-mannose; UDP-2-acetamido-2,6-dideoxy-beta-L-glucose; UDP-2-acetamido-2,6-dideoxy-alpha-D-galactose; UDP-2-acetamido-2,6-dideoxy-alpha-D-glucose; UDP-2,6-dideoxy-2-acetamidino-beta-L-galactose; UDP-4-amino-4,6-dideoxy-N-acetyl-beta-L-idosamine; GDP-N-formyl-alpha-D-perosamine; UDP-2-acetamido-4-amino-2,4,6-trideoxy-D-galactose; UDP-2-acetamido-2-deoxy-L-altruronic acid

Modules complete in this genome
* dTDP-L-Rha biosynthesis, Glc-1P => dTDP-L-Rha (M00793)
* GDP-L-Fuc biosynthesis, GDP-Man => GDP-L-Fuc (M01016)

Related pathways
* Amino sugar and nucleotide sugar metabolism
